# Linoleic acid metabolism - Pungitius pungitius (ninespine stickleback)
KEGG pathway ppug00591
Organism: Pungitius pungitius (ninespine stickleback) (Eukaryotes > Animals > Fishes > other Teleostei)
Genes are placed on KEGG's reference pathway by orthology. The organism may not use every step.
Class: Metabolism > Lipid metabolism

## Reactions
  Phosphatidylcholine => Linoleate. Phosphatidylcholine + H2O <=> 1-Acyl-sn-glycero-3-phosphocholine + Linoleate (R07064, EC 3.1.1.4). Catalysed by secretory phospholipase A2: pla2g12b (119214487), pla2g12a (119217781), 119218295, pla2g10 (119220762), proca1 (119221966), 119224554, pla2g1b (119225008), 119226692, pla2g3 (119227034); cytosolic phospholipase A2: pla2g4ab (119216826), 119220952; calcium-independent phospholipase A2: pla2g6 (119217416); HRAS-like suppressor 3: 119211331.
  Linoleate => 9(10)-EpOME. Linoleate + Oxygen + NADPH + H+ <=> 9(10)-EpOME + NADP+ + H2O (R07055, EC 1.14.14.1). Catalysed by cytochrome P450 family 2 subfamily J: 119216714.
  Linoleate => 12(13)-EpOME. Linoleate + Oxygen + NADPH + H+ <=> 12(13)-EpOME + NADP+ + H2O (R07056, EC 1.14.14.1). Catalysed by cytochrome P450 family 2 subfamily J: 119216714.
